# Multi-process regulation

Organism: Helianthus annuus
Source: MapMan bin assignment (PLAZA 5.0)

Multi-process regulation > circadian clock system (56):
HanXRQChr09g0276971 HanXRQChr15g0465341 HanXRQChr08g0236661 HanXRQChr14g0460851 HanXRQChr04g0111791 HanXRQChr09g0264411 HanXRQChr08g0219331 HanXRQChr16g0497681 HanXRQChr04g0095061 HanXRQChr05g0139911 HanXRQChr12g0381101 HanXRQChr09g0264401 HanXRQChr12g0370481 HanXRQChr09g0261711 HanXRQChr05g0135771 HanXRQChr16g0521811 HanXRQChr01g0027331 HanXRQChr17g0565451 HanXRQChr04g0118841 HanXRQChr17g0539091 HanXRQChr03g0060141 HanXRQChr17g0553851 HanXRQChr14g0454301 HanXRQChr15g0478851 HanXRQChr02g0043181
HanXRQChr15g0489581 HanXRQChr07g0195691 HanXRQChr05g0135231 HanXRQChr03g0066941 HanXRQChr06g0179041 HanXRQChr08g0225931 HanXRQChr15g0479911 HanXRQChr13g0424471 HanXRQChr14g0453441 HanXRQChr10g0319641 HanXRQChr01g0008011 HanXRQChr09g0249611 HanXRQChr12g0374161 HanXRQChr05g0129261 HanXRQChr07g0198131 HanXRQChr02g0047961 HanXRQChr07g0200931 HanXRQChr15g0489571 HanXRQChr12g0370381 HanXRQChr16g0514001 HanXRQChr08g0236141 HanXRQChr14g0452221 HanXRQChr09g0256441 HanXRQChr14g0462561 HanXRQChr10g0295841
HanXRQChr12g0354131 HanXRQChr15g0468851 HanXRQChr03g0092361 HanXRQChr01g0027091 HanXRQChr04g0111801 HanXRQChr17g0541411

Multi-process regulation > TOR (Target Of Rapamycin) signalling (14):
HanXRQChr09g0271471, HanXRQChr05g0144271, HanXRQChr15g0463501, HanXRQChr04g0107281, HanXRQChr05g0156131, HanXRQChr16g0503431, HanXRQChr16g0512161, HanXRQChr10g0288601, HanXRQChr02g0041261, HanXRQChr01g0000571, HanXRQChr05g0158441, HanXRQChr04g0107251, HanXRQChr16g0517691, HanXRQChr01g0000551

Multi-process regulation > UPR (Unfolded Protein Response) signalling (24):
HanXRQChr15g0482881, HanXRQChr13g0415561, HanXRQChr13g0388001, HanXRQChr13g0422671, HanXRQChr03g0086141, HanXRQChr15g0469321, HanXRQChr15g0480641, HanXRQChr16g0531931, HanXRQChr14g0461411, HanXRQChr10g0318611, HanXRQChr03g0061511, HanXRQChr15g0486521, HanXRQChr12g0357021, HanXRQChr05g0137931, HanXRQChr10g0315311, HanXRQChr15g0482891, HanXRQChr10g0315301, HanXRQChr14g0439851, HanXRQChr05g0146091, HanXRQChr06g0181691, HanXRQChr05g0137911, HanXRQChr14g0427941, HanXRQChr14g0427841, HanXRQChr04g0115941

Multi-process regulation > RAM (Regulation of Ace2 and Morphogenesis) signalling (23):
- HanXRQChr06g0172821
- HanXRQChr17g0546161
- HanXRQChr12g0363161
- HanXRQChr15g0464911
- HanXRQChr12g0362791
- HanXRQChr10g0309771
- HanXRQChr14g0447961
- HanXRQChr17g0537381
- HanXRQChr04g0108651
- HanXRQChr14g0458681
- HanXRQChr03g0091511
- HanXRQChr13g0421441
- HanXRQChr06g0178311
- HanXRQChr03g0075771
- HanXRQChr15g0489851
- HanXRQChr05g0129091
- HanXRQChr10g0306741
- HanXRQChr11g0325841
- HanXRQChr11g0353471
- HanXRQChr10g0280831
- HanXRQChr09g0267571
- HanXRQChr10g0306401
- HanXRQChr13g0421211

Multi-process regulation > ppGpp (hyperphosphorylated guanylate) signalling (5):
HanXRQChr01g0000981, HanXRQChr04g0094711, HanXRQChr08g0236241, HanXRQChr09g0276921, HanXRQChr15g0465121

Multi-process regulation > Programmed Cell Death (PCD) system (62):
- HanXRQChr01g0015521
- HanXRQChr01g0018051
- HanXRQChr02g0047971
- HanXRQChr02g0047981
- HanXRQChr03g0067571
- HanXRQChr03g0078801
- HanXRQChr03g0084081
- HanXRQChr03g0084531
- HanXRQChr03g0087901
- HanXRQChr03g0087911
- HanXRQChr03g0087921
- HanXRQChr03g0087931
- HanXRQChr03g0087941
- HanXRQChr03g0087951
- HanXRQChr03g0089811
- HanXRQChr03g0093071
- HanXRQChr04g0113111
- HanXRQChr04g0124061
- HanXRQChr05g0155391
- HanXRQChr06g0164151
- HanXRQChr06g0164161
- HanXRQChr06g0167381
- HanXRQChr06g0167911
- HanXRQChr06g0175181
- HanXRQChr06g0182201
- HanXRQChr09g0251151
- HanXRQChr09g0252371
- HanXRQChr09g0252381
- HanXRQChr09g0257501
- HanXRQChr09g0269821
- HanXRQChr09g0273831
- HanXRQChr10g0286581
- HanXRQChr10g0316021
- HanXRQChr11g0330041
- HanXRQChr11g0331721
- HanXRQChr11g0338081
- HanXRQChr11g0338101
- HanXRQChr11g0340931
- HanXRQChr11g0342771
- HanXRQChr12g0358431
- HanXRQChr13g0417121
- HanXRQChr13g0417231
- HanXRQChr13g0418211
- HanXRQChr13g0420781
- HanXRQChr13g0423221
- HanXRQChr13g0426221
- HanXRQChr14g0427921
- HanXRQChr14g0446211
- HanXRQChr15g0463191
- HanXRQChr15g0471901
- HanXRQChr15g0481891
- HanXRQChr15g0485321
- HanXRQChr15g0485341
- HanXRQChr16g0506181
- HanXRQChr16g0514771
- HanXRQChr16g0517581
- HanXRQChr16g0520371
- HanXRQChr16g0520971
- HanXRQChr17g0535891
- HanXRQChr17g0540491
- HanXRQChr17g0548711
- HanXRQChr17g0549621

Multi-process regulation > SnRK1-kinase regulatory system (40):
- HanXRQChr06g0168301
- HanXRQChr10g0298491
- HanXRQChr14g0446921
- HanXRQChr16g0515791
- HanXRQChr13g0417171
- HanXRQChr09g0273111
- HanXRQChr08g0236781
- HanXRQChr03g0075151
- HanXRQChr16g0521051
- HanXRQChr12g0383271
- HanXRQChr13g0410101
- HanXRQChr01g0018391
- HanXRQChr12g0354461
- HanXRQChr17g0545951
- HanXRQChr04g0125881
- HanXRQChr07g0199591
- HanXRQChr17g0539521
- HanXRQChr15g0466831
- HanXRQChr10g0314911
- HanXRQChr03g0087331
- HanXRQChr05g0147221
- HanXRQChr15g0473131
- HanXRQChr10g0297811
- HanXRQChr09g0262571
- HanXRQChr10g0316001
- HanXRQChr04g0118981
- HanXRQChr10g0309571
- HanXRQChr10g0305051
- HanXRQChr13g0407221
- HanXRQChr17g0558141
- HanXRQChr06g0167191
- HanXRQChr17g0544801
- HanXRQChr05g0162221
- HanXRQChr03g0080891
- HanXRQChr05g0157061
- HanXRQChr01g0015511
- HanXRQChr10g0282391
- HanXRQChr05g0155061
- HanXRQChr02g0055721
- HanXRQChr12g0359181

Multi-process regulation > Rop-GTPase regulatory system (104):
- HanXRQChr11g0330771
- HanXRQChr17g0554771
- HanXRQChr05g0138001
- HanXRQChr06g0177721
- HanXRQChr02g0033101
- HanXRQChr02g0046941
- HanXRQChr10g0317891
- HanXRQChr04g0111261
- HanXRQChr13g0397491
- HanXRQChr02g0053941
- HanXRQChr02g0039581
- HanXRQChr10g0293921
- HanXRQChr08g0226851
- HanXRQChr06g0172471
- HanXRQChr09g0248371
- HanXRQChr10g0300381
- HanXRQChr01g0003191
- HanXRQChr02g0039671
- HanXRQChr17g0552471
- HanXRQChr10g0313441
- HanXRQChr09g0272051
- HanXRQChr10g0277811
- HanXRQChr06g0163991
- HanXRQChr10g0288741
- HanXRQChr10g0305281
- HanXRQChr08g0233191
- HanXRQChr13g0412671
- HanXRQChr14g0431461
- HanXRQChr02g0051921
- HanXRQChr17g0539221
- HanXRQChr02g0031351
- HanXRQChr06g0170031
- HanXRQChr09g0239361
- HanXRQChr07g0198511
- HanXRQChr13g0401761
- HanXRQChr15g0496191
- HanXRQChr03g0084661
- HanXRQChr03g0075411
- HanXRQChr03g0071271
- HanXRQChr16g0530151
- HanXRQChr16g0509131
- HanXRQChr10g0280771
- HanXRQChr09g0246951
- HanXRQChr14g0443011
- HanXRQChr08g0229831
- HanXRQChr05g0146681
- HanXRQChr08g0215711
- HanXRQChr17g0535411
- HanXRQChr13g0407791
- HanXRQChr14g0452631
- HanXRQChr02g0034831
- HanXRQChr02g0032281
- HanXRQChr15g0477841
- HanXRQChr12g0373561
- HanXRQChr05g0141941
- HanXRQChr04g0096121
- HanXRQChr05g0158861
- HanXRQChr16g0503631
- HanXRQChr01g0021741
- HanXRQChr10g0305751
- HanXRQChr06g0171641
- HanXRQChr17g0535291
- HanXRQChr03g0061801
- HanXRQChr17g0541191
- HanXRQChr13g0426541
- HanXRQChr15g0496081
- HanXRQChr07g0201891
- HanXRQChr05g0130011
- HanXRQChr13g0414581
- HanXRQChr14g0454681
- HanXRQChr01g0023181
- HanXRQChr10g0318691
- HanXRQChr04g0119961
- HanXRQChr05g0163471
- HanXRQChr16g0524601
- HanXRQChr04g0125651
- HanXRQChr10g0300901
- HanXRQChr01g0004961
- HanXRQChr13g0392491
- HanXRQChr17g0557271
- HanXRQChr16g0531521
- HanXRQChr08g0214091
- HanXRQChr15g0471431
- HanXRQChr09g0259551
- HanXRQChr04g0111291
- HanXRQChr14g0458911
- HanXRQChr03g0076931
- HanXRQChr02g0038541
- HanXRQChr08g0212791
- HanXRQChr14g0441781
- HanXRQChr17g0558071
- HanXRQChr17g0543811
- HanXRQChr08g0226991
- HanXRQChr07g0195661
- HanXRQChr07g0193881
- HanXRQChr08g0226981
- HanXRQChr15g0483881
- HanXRQChr09g0256811
- HanXRQChr14g0458471
- HanXRQChr14g0434941
- HanXRQChr14g0438291
- HanXRQChr06g0171691
- HanXRQChr17g0541121
- HanXRQChr17g0557661

Multi-process regulation > phosphatidylinositol and inositol phosphate system (113):
- HanXRQChr01g0006151
- HanXRQChr01g0011211
- HanXRQChr01g0013901
- HanXRQChr01g0023421
- HanXRQChr01g0023661
- HanXRQChr02g0044241
- HanXRQChr02g0045961
- HanXRQChr02g0056461
- HanXRQChr03g0060021
- HanXRQChr03g0061541
- HanXRQChr03g0070181
- HanXRQChr03g0071761
- HanXRQChr03g0083381
- HanXRQChr03g0083601
- HanXRQChr03g0088401
- HanXRQChr04g0094261
- HanXRQChr04g0094271
- HanXRQChr04g0109561
- HanXRQChr04g0109651
- HanXRQChr04g0113851
- HanXRQChr04g0115301
- HanXRQChr04g0120561
- HanXRQChr04g0125611
- HanXRQChr04g0128111
- HanXRQChr05g0135781
- HanXRQChr05g0150561
- HanXRQChr05g0151701
- HanXRQChr05g0162411
- HanXRQChr05g0162421
- HanXRQChr05g0162471
- HanXRQChr06g0167301
- HanXRQChr06g0170711
- HanXRQChr06g0177311
- HanXRQChr07g0186211
- HanXRQChr07g0188261
- HanXRQChr07g0190821
- HanXRQChr07g0192731
- HanXRQChr07g0202831
- HanXRQChr07g0202841
- HanXRQChr08g0212491
- HanXRQChr08g0213391
- HanXRQChr08g0215001
- HanXRQChr08g0216591
- HanXRQChr08g0218151
- HanXRQChr08g0221861
- HanXRQChr08g0222311
- HanXRQChr08g0229041
- HanXRQChr08g0229581
- HanXRQChr08g0236251
- HanXRQChr09g0254141
- HanXRQChr09g0258681
- HanXRQChr09g0259741
- HanXRQChr09g0261731
- HanXRQChr09g0261741
- HanXRQChr09g0265651
- HanXRQChr09g0274361
- HanXRQChr10g0282241
- HanXRQChr10g0290641
- HanXRQChr10g0294041
- HanXRQChr10g0294051
- HanXRQChr10g0295951
- HanXRQChr10g0307291
- HanXRQChr10g0311941
- HanXRQChr10g0311981
- HanXRQChr10g0317221
- HanXRQChr11g0320181
- HanXRQChr11g0341181
- HanXRQChr11g0341911
- HanXRQChr11g0343491
- HanXRQChr11g0348401
- HanXRQChr12g0360131
- HanXRQChr12g0365101
- HanXRQChr12g0368431
- HanXRQChr12g0370441
- HanXRQChr12g0370451
- HanXRQChr12g0377601
- HanXRQChr12g0378221
- HanXRQChr12g0383451
- HanXRQChr13g0387981
- HanXRQChr13g0400701
- HanXRQChr13g0415391
- HanXRQChr14g0427491
- HanXRQChr14g0446801
- HanXRQChr14g0446961
- HanXRQChr14g0449361
- HanXRQChr14g0449451
- HanXRQChr14g0453771
- HanXRQChr14g0454951
- HanXRQChr14g0456291
- HanXRQChr14g0456301
- HanXRQChr14g0459741
- HanXRQChr15g0473081
- HanXRQChr15g0475611
- HanXRQChr15g0476741
- HanXRQChr15g0483151
- HanXRQChr15g0483601
- HanXRQChr15g0489761
- HanXRQChr15g0495931
- HanXRQChr16g0499331
- HanXRQChr16g0514761
- HanXRQChr16g0516531
- HanXRQChr16g0525051
- HanXRQChr16g0525081
- HanXRQChr16g0527531
- HanXRQChr16g0528591
- HanXRQChr16g0531841
- HanXRQChr17g0535761
- HanXRQChr17g0539451
- HanXRQChr17g0559551
- HanXRQChr17g0559571
- HanXRQChr17g0566251
- HanXRQChr17g0566941
- HanXRQChr17g0567281

Multi-process regulation > pyrophosphate homeostasis (13):
- HanXRQChr16g0500291
- HanXRQChr09g0242721
- HanXRQChr05g0150331
- HanXRQChr12g0357171
- HanXRQChr15g0489711
- HanXRQChr04g0098051
- HanXRQChr03g0083191
- HanXRQChr14g0453981
- HanXRQChr09g0250791
- HanXRQChr07g0192241
- HanXRQChr11g0349351
- HanXRQChr07g0191681
- HanXRQChr10g0314301

Multi-process regulation > calcium-dependent signalling (184):
HanXRQChr01g0000011, HanXRQChr01g0000351, HanXRQChr01g0008321, HanXRQChr01g0009091, HanXRQChr01g0009221, HanXRQChr01g0009251, HanXRQChr01g0009261, HanXRQChr01g0013261, HanXRQChr01g0013291, HanXRQChr01g0013331, HanXRQChr01g0017321, HanXRQChr01g0017851, HanXRQChr01g0022271, HanXRQChr01g0025061, HanXRQChr01g0025841, HanXRQChr01g0026201, HanXRQChr01g0028931, HanXRQChr02g0037411, HanXRQChr02g0043151, HanXRQChr02g0052311, HanXRQChr02g0052911, HanXRQChr02g0058041, HanXRQChr02g0058901, HanXRQChr03g0064851, HanXRQChr03g0068541,
HanXRQChr03g0079071, HanXRQChr03g0084851, HanXRQChr03g0089221, HanXRQChr03g0089641, HanXRQChr03g0090321, HanXRQChr03g0090731, HanXRQChr03g0090751, HanXRQChr03g0092571, HanXRQChr04g0096001, HanXRQChr04g0099591, HanXRQChr04g0100511, HanXRQChr04g0114021, HanXRQChr04g0116131, HanXRQChr04g0116141, HanXRQChr04g0116601, HanXRQChr04g0120571, HanXRQChr04g0125571, HanXRQChr04g0126801, HanXRQChr05g0129521, HanXRQChr05g0132041, HanXRQChr05g0134341, HanXRQChr05g0134471, HanXRQChr05g0139941, HanXRQChr05g0142361, HanXRQChr05g0146201,
HanXRQChr05g0148661, HanXRQChr05g0149251, HanXRQChr05g0160151, HanXRQChr06g0166401, HanXRQChr06g0167111, HanXRQChr06g0180471, HanXRQChr06g0182521, HanXRQChr07g0188721, HanXRQChr07g0190531, HanXRQChr07g0193541, HanXRQChr07g0194401, HanXRQChr07g0194471, HanXRQChr07g0196521, HanXRQChr07g0196621, HanXRQChr07g0199331, HanXRQChr07g0200631, HanXRQChr07g0204321, HanXRQChr08g0207641, HanXRQChr08g0212471, HanXRQChr08g0223571, HanXRQChr08g0228331, HanXRQChr08g0231841, HanXRQChr08g0232081, HanXRQChr08g0232681, HanXRQChr08g0233411,
HanXRQChr09g0243491, HanXRQChr09g0245721, HanXRQChr09g0252931, HanXRQChr09g0256721, HanXRQChr09g0257531, HanXRQChr09g0258271, HanXRQChr09g0260351, HanXRQChr09g0262211, HanXRQChr09g0265091, HanXRQChr09g0271221, HanXRQChr10g0281871, HanXRQChr10g0286731, HanXRQChr10g0292371, HanXRQChr10g0292591, HanXRQChr10g0292811, HanXRQChr10g0293861, HanXRQChr10g0298241, HanXRQChr10g0300091, HanXRQChr10g0312171, HanXRQChr10g0312181, HanXRQChr10g0312931, HanXRQChr10g0315801, HanXRQChr11g0321571, HanXRQChr11g0324291, HanXRQChr11g0336721,
HanXRQChr11g0337221, HanXRQChr11g0337231, HanXRQChr11g0338351, HanXRQChr11g0347711, HanXRQChr11g0348511, HanXRQChr12g0356661, HanXRQChr12g0362211, HanXRQChr12g0362661, HanXRQChr12g0363761, HanXRQChr12g0366001, HanXRQChr12g0366701, HanXRQChr12g0366711, HanXRQChr12g0366731, HanXRQChr12g0372341, HanXRQChr12g0372361, HanXRQChr12g0375651, HanXRQChr12g0381251, HanXRQChr13g0386781, HanXRQChr13g0390741, HanXRQChr13g0392611, HanXRQChr13g0392961, HanXRQChr13g0395791, HanXRQChr13g0395961, HanXRQChr13g0397061, HanXRQChr13g0398681,
HanXRQChr13g0408451, HanXRQChr13g0410731, HanXRQChr13g0411571, HanXRQChr13g0414651, HanXRQChr13g0415131, HanXRQChr13g0418391, HanXRQChr13g0418881, HanXRQChr13g0419121, HanXRQChr13g0424621, HanXRQChr14g0431981, HanXRQChr14g0432101, HanXRQChr14g0432121, HanXRQChr14g0432211, HanXRQChr14g0434241, HanXRQChr14g0440341, HanXRQChr14g0442861, HanXRQChr14g0446781, HanXRQChr14g0449811, HanXRQChr14g0453221, HanXRQChr14g0461701, HanXRQChr15g0464081, HanXRQChr15g0464591, HanXRQChr15g0470631, HanXRQChr15g0473221, HanXRQChr15g0474941,
HanXRQChr15g0475431, HanXRQChr15g0476751, HanXRQChr15g0477721, HanXRQChr15g0479821, HanXRQChr15g0481991, HanXRQChr15g0486921, HanXRQChr15g0490071, HanXRQChr15g0493801, HanXRQChr16g0497881, HanXRQChr16g0501291, HanXRQChr16g0501611, HanXRQChr16g0502031, HanXRQChr16g0503101, HanXRQChr16g0503291, HanXRQChr16g0508281, HanXRQChr16g0510361, HanXRQChr16g0510531, HanXRQChr16g0512251, HanXRQChr16g0515141, HanXRQChr16g0518301, HanXRQChr16g0518311, HanXRQChr16g0521621, HanXRQChr16g0526971, HanXRQChr16g0529521, HanXRQChr16g0530831,
HanXRQChr16g0531441, HanXRQChr17g0538101, HanXRQChr17g0546001, HanXRQChr17g0551411, HanXRQChr17g0555191, HanXRQChr17g0558491, HanXRQChr17g0562461, HanXRQChr17g0563161, HanXRQChr17g0566611

Multi-process regulation > PEB protein-dependent signalling (15):
HanXRQChr08g0220851, HanXRQChr08g0234381, HanXRQChr13g0393751, HanXRQChr06g0183481, HanXRQChr07g0206891, HanXRQChr06g0181191, HanXRQChr06g0183471, HanXRQChr11g0351631, HanXRQChr07g0207081, HanXRQChr14g0462261, HanXRQChr13g0399101, HanXRQChr13g0393741, HanXRQChr01g0024111, HanXRQChr07g0197921, HanXRQChr08g0220861

Multi-process regulation > G-protein-dependent signalling (20):
- HanXRQChr13g0410191
- HanXRQChr09g0261891
- HanXRQChr10g0307211
- HanXRQChr08g0208021
- HanXRQChr04g0127981
- HanXRQChr17g0538641
- HanXRQChr03g0074351
- HanXRQChr08g0227081
- HanXRQChr08g0208031
- HanXRQChr17g0558101
- HanXRQChr12g0372081
- HanXRQChr14g0447931
- HanXRQChr07g0199991
- HanXRQChr09g0276811
- HanXRQChr04g0127971
- HanXRQChr12g0354391
- HanXRQChr10g0319741
- HanXRQChr03g0092851
- HanXRQChr16g0514691
- HanXRQChr13g0423531

Identifier: 27
Child terms with annotated genes: Multi-process regulation > circadian clock system (56); Multi-process regulation > TOR (Target Of Rapamycin) signalling (14); Multi-process regulation > UPR (Unfolded Protein Response) signalling (24); Multi-process regulation > RAM (Regulation of Ace2 and Morphogenesis) signalling (23); Multi-process regulation > ppGpp (hyperphosphorylated guanylate) signalling (5); Multi-process regulation > Programmed Cell Death (PCD) system (62); Multi-process regulation > SnRK1-kinase regulatory system (40); Multi-process regulation > Rop-GTPase regulatory system (104); Multi-process regulation > phosphatidylinositol and inositol phosphate system (113); Multi-process regulation > pyrophosphate homeostasis (13); Multi-process regulation > calcium-dependent signalling (184); Multi-process regulation > PEB protein-dependent signalling (15); Multi-process regulation > G-protein-dependent signalling (20)
